Pathway: Ascorbate and aldarate metabolism - Sceloporus undulatus (fence lizard)
KEGG pathway sund00053
Organism: Sceloporus undulatus (fence lizard) (Eukaryotes > Animals > Reptiles > Squamata)
Genes are placed on KEGG's reference pathway by orthology. The organism may not use every step.
Class: Metabolism > Carbohydrate metabolism

Ascorbate biosynthesis, animals, glucose-1P => ascorbate (module M00129, complete in this genome):
1. D-Glucose 1-phosphate => UDP-glucose. UTP + D-Glucose 1-phosphate <=> Diphosphate + UDP-glucose (R00289, EC 2.7.7.9). Catalysed by UTP--glucose-1-phosphate uridylyltransferase: UGP2 (121919131).
2. UDP-glucose => UDP-glucuronate. UDP-glucose + H2O + 2 NAD+ <=> UDP-glucuronate + 2 NADH + 2 H+ (R00286, EC 1.1.1.22). Catalysed by UDPglucose 6-dehydrogenase: UGDH (121931382).
3. UDP-glucuronate <=> beta-D-Glucuronoside. UDP-glucuronate + ROH <=> UDP + beta-D-Glucuronoside (R01383, EC 2.4.1.17). Catalysed by glucuronosyltransferase: 121921380, 121921383, 121921388, 121935791.
4. beta-D-Glucuronoside => D-Glucuronate. H2O + beta-D-Glucuronoside <=> D-Glucuronate + Alcohol (R01478, EC 3.2.1.31). Catalysed by beta-glucuronidase: GUSB (121916933); klotho: KL (121925366).
5. D-Glucuronate <=> L-Gulonate. L-Gulonate + NADP+ <=> D-Glucuronate + NADPH + H+ (R01481, EC 1.1.1.2). Catalysed by alcohol dehydrogenase (NADP+): AKR1A1 (121928980).
6. L-Gulonate <=> L-Gulono-1,4-lactone. L-Gulono-1,4-lactone + H2O <=> L-Gulonate (R02933, EC 3.1.1.17). Catalysed by gluconolactonase: 121926189, 121926913.
7. L-Gulono-1,4-lactone => Ascorbate. L-Gulono-1,4-lactone + Oxygen <=> L-xylo-Hexulonolactone + Hydrogen peroxide (R03184, EC 1.1.3.8). Catalysed by L-gulonolactone oxidase: 121921175. Then: Ascorbate <=> L-xylo-Hexulonolactone (R00647). Non-enzymatic. Alternatively: L-Gulono-1,4-lactone + Oxygen <=> Ascorbate + Hydrogen peroxide (R10053, EC 1.1.3.8). Catalysed by L-gulonolactone oxidase: 121921175.

Further reactions:
- myo-Inositol => D-Glucuronate. myo-Inositol + Oxygen <=> D-Glucuronate + H2O (R01184, EC 1.13.99.1). Catalysed by inositol oxygenase: MIOX (121930391).
- L-Galactose => L-Galactono-1,4-lactone. L-Galactose + NAD+ <=> L-Galactono-1,4-lactone + NADH + H+ (R07675, EC 1.1.1.122). Catalysed by D-threo-aldose 1-dehydrogenase: HSD17B14 (121934227).
- UDP-glucuronate => D-Glucuronate. UDP-glucuronate + H2O <=> UDP + D-Glucuronate (R08615, EC 2.4.1.17). Catalysed by glucuronosyltransferase: 121921380, 121921383, 121921388, 121935791.
- D-Glucuronolactone <=> D-Glucarate. D-Glucuronolactone + NAD+ + 2 H2O <=> D-Glucarate + NADH + H+ (R02957, EC 1.2.1.3). Catalysed by aldehyde dehydrogenase (NAD+): ALDH2 (121916562), ALDH3A2 (121916849), ALDH16A1 (121932448); aldehyde dehydrogenase family 9 member A1: 121929230; aldehyde dehydrogenase family 7 member A1: ALDH7A1 (121920642).
- 2,5-Dioxopentanoate <=> 2-Oxoglutarate. 2,5-Dioxopentanoate + NADP+ + H2O <=> 2-Oxoglutarate + NADPH + H+ (R00264, EC 1.2.1.3). Catalysed by aldehyde dehydrogenase (NAD+): ALDH2, ALDH3A2, ALDH16A1.

Modules complete in this genome:
- Ascorbate biosynthesis, animals, glucose-1P => ascorbate (M00129)
